Oxidative Phosphorylation in Rickettsia typhi str Wilmington
Subsystem of EMBL GEMs Rickettsia typhi str Wilmington, a genome-scale metabolic model of Rickettsia typhi str Wilmington. It holds 9 reactions and 8 genes.
The model file names no subsystems; reactions are grouped by the subsystem or pathway that their identifiers have in BiGG, VMH, KEGG or MetaCyc, so a group may be only a fragment of its pathway.

1. Cytochrome oxidase bd (ubiquinol-8: 2 protons) (periplasm) (CYTBDpp)
   2 H+ [cytosol] + 0.5 O2 [cytosol] + Ubiquinol-8 [cytosol] -> H2O [cytosol] + Ubiquinone-8 [cytosol] + 2 H+ [periplasm]
   Genes: WP_011190675.1 and WP_011190676.1

2. Formate Dehydrogenase (menaquinone-8: 2 protons) (FDH3), EC 1.2.2.1
   Formate [cytosol] + 3 H+ [cytosol] + Menaquinone 8 [cytosol] -> CO2 [cytosol] + Menaquinol 8 [cytosol] + 2 H+ [extracellular space]

3. D-lactate dehydrogenase (LDH_D2)
   D-Lactate + Ubiquinone-8 -> Pyruvate + Ubiquinol-8  (cytosol)

4. NADH dehydrogenase (ubiquinone-8 ) (NADH5)
   H+ + Nicotinamide adenine dinucleotide - reduced + Ubiquinone-8 -> Nicotinamide adenine dinucleotide + Ubiquinol-8  (cytosol)
   Genes: WP_011190976.1

5. NAD transhydrogenase (NADTRHD), EC 1.6.1.3
   Nicotinamide adenine dinucleotide + Nicotinamide adenine dinucleotide phosphate - reduced -> Nicotinamide adenine dinucleotide - reduced + Nicotinamide adenine dinucleotide phosphate  (cytosol)
   Genes: WP_011190531.1 and WP_011191280.1

6. NAD(P) transhydrogenase (THD2), EC 1.6.1.1
   Nicotinamide adenine dinucleotide - reduced [cytosol] + Nicotinamide adenine dinucleotide phosphate [cytosol] + 2 H+ [extracellular space] -> 2 H+ [cytosol] + Nicotinamide adenine dinucleotide [cytosol] + Nicotinamide adenine dinucleotide phosphate - reduced [cytosol]
   Genes: WP_011190531.1 and WP_011191280.1

7. NAD(P) transhydrogenase (periplasm) (THD2pp), EC 1.6.1.1
   Nicotinamide adenine dinucleotide - reduced [cytosol] + Nicotinamide adenine dinucleotide phosphate [cytosol] + 2 H+ [periplasm] -> 2 H+ [cytosol] + Nicotinamide adenine dinucleotide [cytosol] + Nicotinamide adenine dinucleotide phosphate - reduced [cytosol]
   Genes: WP_011190531.1 and WP_011191280.1

8. Trimethylamine N-oxide reductase (demethylmenaquinol 8) (TMAOR2e)
   2-Demethylmenaquinol 8 [cytosol] + H+ [extracellular space] + Trimethylamine N-oxide [extracellular space] -> 2-Demethylmenaquinone 8 [cytosol] + H2O [extracellular space] + Trimethylamine [extracellular space]

9. Thioredoxin reductase (NADPH) (TRDR), EC 1.8.1.9
   H+ + Nicotinamide adenine dinucleotide phosphate - reduced + Oxidized thioredoxin -> Nicotinamide adenine dinucleotide phosphate + Reduced thioredoxin  (cytosol)
   Genes: WP_011190893.1 or WP_011190953.1 or (WP_011190479.1 and WP_011190893.1)